A KEGG organism pathway
Organism: Mycolicibacterium monacense (Prokaryotes > Bacteria > Actinomycetota > Mycolicibacterium)
Projected from a reference pathway through KEGG orthologs, so not all of it need apply to this organism.

## Reaction sequence 1
1. Sulfate <=> Adenylyl sulfate. ATP + Sulfate <=> Diphosphate + Adenylyl sulfate (R00529, EC 2.7.7.4). Catalysed by bifunctional enzyme CysN/CysC: cysC (EWR22_02025), cysN (EWR22_20215); sulfate adenylyltransferase subunit 2: cysD (EWR22_02030), cysD (EWR22_20220).
2. Adenylyl sulfate => 3'-Phosphoadenylyl sulfate. ATP + Adenylyl sulfate <=> ADP + 3'-Phosphoadenylyl sulfate (R00509, EC 2.7.1.25). Catalysed by bifunctional enzyme CysN/CysC: cysC, cysN.
3. 3'-Phosphoadenylyl sulfate => Sulfite. Thioredoxin + 3'-Phosphoadenylyl sulfate <=> Thioredoxin disulfide + Sulfite + Adenosine 3',5'-bisphosphate (R02021, EC 1.8.4.8). Catalysed by phosphoadenosine phosphosulfate reductase: EWR22_17985.
4. Sulfite <=> Hydrogen sulfide. Hydrogen sulfide + 3 NADP+ + 3 H2O <=> Sulfite + 3 NADPH + 3 H+ (R00858, EC 1.8.1.2). Catalysed by sulfite reductase (NADPH) flavoprotein alpha-component: EWR22_16720. Alternatively: Hydrogen sulfide + 6 Oxidized ferredoxin + 3 H2O <=> Sulfite + 6 Reduced ferredoxin + 6 H+ (R00859, EC 1.8.7.1). Catalysed by sulfite reductase (ferredoxin): EWR22_17980.

## Further reactions
3'-Phosphoadenylyl sulfate => Adenylyl sulfate. 3'-Phosphoadenylyl sulfate + H2O <=> Adenylyl sulfate + Orthophosphate (R00508, EC 3.1.3.7). Catalysed by 3'(2'), 5'-bisphosphate nucleotidase: EWR22_16650, EWR22_20210; bifunctional oligoribonuclease and PAP phosphatase NrnA: EWR22_10580.
O-Succinyl-L-homoserine + Hydrogen sulfide => Succinate + L-Homocysteine. O-Succinyl-L-homoserine + Hydrogen sulfide <=> L-Homocysteine + Succinate (R01288, EC 2.5.1.48, 2.5.1.-). Catalysed by cystathionine gamma-synthase: EWR22_22440; O-succinylhomoserine sulfhydrylase: EWR22_02795.
Hydrogen sulfide => Polysulfide. n Hydrogen sulfide + n Quinone <=> Polysulfide + n Hydroquinone (R10152, EC 1.8.5.4). Catalysed by sulfide:quinone oxidoreductase: EWR22_01870, EWR22_28565.
Methanethiol => Hydrogen sulfide. Methanethiol + Oxygen + H2O <=> Hydrogen sulfide + Formaldehyde + Hydrogen peroxide (R01851, EC 1.8.3.4). Catalysed by methanethiol oxidase: EWR22_02650.
Methanethiol => Dimethyl sulfide. S-Adenosyl-L-methionine + Methanethiol <=> S-Adenosyl-L-homocysteine + Dimethyl sulfide (R11546, EC 2.1.1.334). Catalysed by methanethiol S-methyltransferase: EWR22_18040.
Thiosulfate => Sulfite. Thiosulfate + Cyanide ion <=> Sulfite + Thiocyanate (R01931, EC 2.8.1.1). Catalysed by thiosulfate/3-mercaptopyruvate sulfurtransferase: EWR22_06875, EWR22_12815, EWR22_24535, EWR22_25525.
L-Homoserine => O-Succinyl-L-homoserine. Succinyl-CoA + L-Homoserine <=> CoA + O-Succinyl-L-homoserine (R01777, EC 2.3.1.46). Catalysed by homoserine O-acetyltransferase/O-succinyltransferase: EWR22_00275, EWR22_06405, EWR22_28735.
Alkanesulfonate => Sulfite. Alkanesulfonate + Reduced FMN + Oxygen <=> Aldehyde + FMN + Sulfite + H2O (R07210, EC 1.14.14.5). Catalysed by FMN reductase: EWR22_19440, EWR22_26460; alkanesulfonate monooxygenase: EWR22_04700, EWR22_18100, EWR22_18105.
Dimethyl sulfone => Methanesulfonic acid. Dimethyl sulfone + 2 Reduced FMN + 2 Oxygen <=> Methanesulfonic acid + Formaldehyde + 2 FMN + 2 H2O (R10203, EC 1.14.14.35). Catalysed by dimethylsulfone monooxygenase: sfnG (EWR22_23360).
Methanesulfonic acid => Sulfite. Methanesulfonic acid + Reduced FMN + Oxygen <=> FMN + Sulfite + H2O + Formaldehyde (R10206, EC 1.14.14.34, 1.14.14.5). Catalysed by FMN reductase: EWR22_19440, EWR22_26460; alkanesulfonate monooxygenase: EWR22_04700, EWR22_18100, EWR22_18105.

## Other genes on the map
EWR22_18020: sulfate ABC transporter substrate-binding protein [K23163]
cysT (EWR22_18015): sulfate ABC transporter permease subunit CysT [K02046]
cysW (EWR22_18010): sulfate ABC transporter permease subunit CysW [K02047]
cysA (EWR22_18005): sulfate ABC transporter ATP-binding protein [K02045; EC 7.3.2.3]
EWR22_00625: glycine/betaine ABC transporter substrate-binding protein [K15551]
EWR22_00620: ABC transporter permease [K15552]
EWR22_00630: ABC transporter ATP-binding protein [K10831; EC 7.6.2.7]
EWR22_12825: ABC transporter substrate-binding protein [K15553]
EWR22_13120: ABC transporter substrate-binding protein [K15553]
EWR22_12820: ABC transporter permease [K15554]
EWR22_13115: ABC transporter permease [K15554]
EWR22_12830: ABC transporter ATP-binding protein [K15555; EC 7.6.2.14]
EWR22_13110: ABC transporter ATP-binding protein [K15555; EC 7.6.2.14]

Name of this pathway: Sulfur metabolism - Mycolicibacterium monacense
KEGG pathway mmon00920
Class: Metabolism > Energy metabolism

Sulfur is an essential element for life and the metabolism of organic sulfur compounds plays an important role in the global sulfur cycle. Sulfur occurs in various oxidation states ranging from +6 in sulfate to -2 in sulfide (H2S). Sulfate reduction can occur in both an energy consuming assimilatory pathway and an energy producing dissimilatory pathway. The assimilatory pathway, which is found in a wide range of organisms, produces reduced sulfur compounds for the biosynthesis of S-containing amino acids and does not lead to direct excretion of sulfide. In the dissimilatory pathway, which is restricted to obligatory anaerobic bacterial and archaeal lineages, sulfate (or sulfur) is the terminal electron acceptor of the respiratory chain producing large quantities of inorganic sulfide. Both pathways start from the activation of sulfate by reaction with ATP to form adenylyl sulfate (APS). In the assimilatory pathway APS is converted to 3'-phosphoadenylyl sulfate (PAPS) and then reduced to sulfite, and sulfite is further reduced to sulfide by the assimilatory sulfite reductase. In the dissimilatory pathway APS is directly reduced to sulfite, and sulfite is further reduced to sulfide by the dissimilatory sulfite reductase. The capacity for oxidation of sulfur is quite widespread among bacteria and archaea, comprising phototrophs and chemolithoautotrophs. The SOX (sulfur-oxidation) system is a well-known sulfur oxidation pathway and is found in both photosynthetic and non-photosynthetic sulfur-oxidizing bacteria. Green sulfur bacteria and purple sulfur bacteria carry out anoxygenic photosynthesis with reduced sulfur compounds such as sulfide and elemental sulfur, as well as thiosulfate (in some species with the SOX system), as the electron donor for photoautotrophic growth. In some chemolithoautotrophic sulfur oxidizers (such as Thiobacillus denitrificans), it has been suggested that dissimilatory sulfur reduction enzymes operate in the reverse direction, forming a sulfur oxidation pathway from sulfite to APS and then to sulfate.

## Modules complete in this genome
Assimilatory sulfate reduction, sulfate => H2S (M00176)
